Protoheme biosynthesis in Fusarium circinatum

Class: Porphyrin-containing compound metabolism. Proteins placed by automatic annotation (unreviewed entries).

Sub-pathway: protoheme from protoporphyrin-IX
Step 1 of 1: protoporphyrin ferrochelatase (EC 4.98.1.1). Genes: FCIRC_10370 (A0A8H5TB38)
  heme b + 2 H(+) = protoporphyrin IX + Fe(2+) [RHEA:22584]
